L-proline degradation into L-glutamate in Geodermatophilus aquaeductus

Class: Amino-acid degradation. Proteins placed by automatic annotation (unreviewed entries).

Sub-pathway: L-glutamate from L-proline
Step 1 of 2: proline dehydrogenase (EC 1.5.5.2). Genes: SAMN06273567_10229 (A0A521BZH4)
  L-proline + a quinone = (S)-1-pyrroline-5-carboxylate + a quinol + H(+) [RHEA:23784]
Step 2 of 2: L-glutamate gamma-semialdehyde dehydrogenase (EC 1.2.1.88). Genes: SAMN06273567_10228 (A0A521BZE6)
  L-glutamate 5-semialdehyde + NAD(+) + H2O = L-glutamate + NADH + 2 H(+) [RHEA:30235]
